1-deoxy-D-xylulose 5-phosphate biosynthesis in Clostridium colicanis DSM 13634

Class: Metabolic intermediate biosynthesis. Proteins placed by automatic annotation (unreviewed entries).

Sub-pathway: 1-deoxy-D-xylulose 5-phosphate from D-glyceraldehyde 3-phosphate and pyruvate
Step 1 of 1: 1-deoxy-D-xylulose-5-phosphate synthase (EC 2.2.1.7). Genes: dxs_1 (CLCOL_04600, A0A151AQG1)
  D-glyceraldehyde 3-phosphate + pyruvate + H(+) = 1-deoxy-D-xylulose 5-phosphate + CO2 [RHEA:12605]
